Hydrogen sulfide biosynthesis in Rhizobium album

Class: Sulfur metabolism. Proteins placed by automatic annotation (unreviewed entries).

Sub-pathway: sulfite from sulfate
Step 1 of 3: sulfate adenylyltransferase (EC 2.7.7.4). Genes: cysD (DEM27_02650, A0A2U2DXQ9)
  sulfate + ATP + H(+) = adenosine 5'-phosphosulfate + diphosphate [RHEA:18133]

Sub-pathway: hydrogen sulfide from sulfite (NADPH route)
Step 1 of 1: assimilatory sulfite reductase (NADPH) (EC 1.8.1.2). Genes: DEM27_25430 (A0A2U2DJU2)
  hydrogen sulfide + 3 NADP(+) + 3 H2O = sulfite + 3 NADPH + 4 H(+) [RHEA:13801]
